Organism: Pseudoalteromonas tunicata D2. Proteins placed by automatic annotation (unreviewed entries).

Sub-pathway: D-fructose 6-phosphate from N-acetylneuraminate
Step 5 of 5: glucosamine-6-phosphate deaminase (EC 3.5.99.6). Genes: nagB (PTD2_18205, A4CBP4)
  alpha-D-glucosamine 6-phosphate + H2O = beta-D-fructose 6-phosphate + NH4(+) [RHEA:12172]

Pathway: N-acetylneuraminate degradation (amino-sugar metabolism) in Pseudoalteromonas tunicata D2.
